Urea cycle in Bradyrhizobium uaiense

Class: Nitrogen metabolism. Proteins placed by automatic annotation (unreviewed entries).

Sub-pathway: L-ornithine and urea from L-arginine
Step 1 of 1: arginase (EC 3.5.3.1). Genes: rocF (FNJ47_16645, A0A6P1BIH7)
  L-arginine + H2O = urea + L-ornithine [RHEA:20569]
